Propanoate degradation in Helicobacter bizzozeronii CIII-1

Class: Organic acid metabolism. Proteins placed by automatic annotation (unreviewed entries).

Member: aconitate hydratase (EC 4.2.1.3); 2-methylisocitrate dehydratase (EC 4.2.1.99). Genes: HBZC1_06010 (F8KS37)
  citrate = D-threo-isocitrate [RHEA:10336]
  (2S,3R)-3-hydroxybutane-1,2,3-tricarboxylate = 2-methyl-cis-aconitate + H2O [RHEA:17941]
Member: methylisocitrate lyase (EC 4.1.3.30). Genes: HBZC1_08230 (F8KSN4)
  (2S,3R)-3-hydroxybutane-1,2,3-tricarboxylate = pyruvate + succinate [RHEA:16809]
Member: 2-methylcitrate dehydratase (EC 4.2.1.79). Genes: HBZC1_08220 (F8KQ57)
  (2S,3S)-2-methylcitrate = 2-methyl-cis-aconitate + H2O [RHEA:17725]
